AMP biosynthesis via salvage pathway in Methyloprofundus sedimenti

Class: Purine metabolism. Proteins placed by automatic annotation (unreviewed entries).

Sub-pathway: AMP from ADP
Step 1 of 1: adenylate kinase (EC 2.7.4.3). Genes: adk (AU255_11270, A0A1V8M9X3)
  AMP + ATP = 2 ADP [RHEA:12973]

Sub-pathway: AMP from adenine
Step 1 of 1: adenine phosphoribosyltransferase (EC 2.4.2.7). Genes: apt (AU255_16455, A0A1V8M2R2)
  AMP + diphosphate = 5-phospho-alpha-D-ribose 1-diphosphate + adenine [RHEA:16609]
